One subsystem of AGORA2 Dialister micraerophilus DSM 19965, a genome-scale metabolic model of Dialister micraerophilus DSM 19965, version 2.01: 8 reactions and 2 genes.

1. acyl-CoA dehydrogenase (Isobutiryl-CoA), EC 1.3.8.1
   2 isobutyryl-CoA(4-) + O2 => 2 2-Methylprop-2-enoyl-CoA + 2 H2O  (cytosol)
   Genes: HMPREF9083_RS05775

2. L-leucine:NAD+ oxidoreductase(deaminating), EC 1.4.1.9
   H2O + L-leucine + NAD+ <=> 4-methyl-2-oxopentanoate + H+ + NADH + Ammonium  (cytosol)

3. 2-oxoisovalerate dehydrogenase (acylating; 4-methyl-2-oxopentaoate), EC 1.2.1.25
   4-methyl-2-oxopentanoate + CoA + NAD+ <=> CO2 + Isovaleryl-CoA + NADH  (cytosol)

4. ile-L[c]:nad[c]+ oxidoreductase(deaminating) irreversible
   H2O + L-isoleucine + NAD+ => 3-methyl-2-oxopentanoate + H+ + NADH + Ammonium  (cytosol)

5. 2-oxoisovalerate dehydrogenase (acylating; 3-methyl-2-oxopentanoate), EC 1.2.1.25
   3-methyl-2-oxopentanoate + CoA + NAD+ => 2-methylbutanoyl-CoA(4-) + CO2 + NADH  (cytosol)

6. (S)-2-methylbutanoyl-CoA:oxygen 2,3-oxidoreductase, EC 1.3.8.1
   2 2-methylbutanoyl-CoA(4-) + O2 => 2 2-methylcrotonoyl-CoA(4-) + 2 H2O  (cytosol)
   Genes: HMPREF9083_RS05775

7. 2-Methylacetyl-CoA thiolase, EC 2.3.1.16
   2-methylacetoacetyl-CoA(4-) + CoA => Acetyl-CoA + Propanoyl-CoA  (cytosol)
   Genes: HMPREF9083_RS01675

8. Methylmalonyl Coenzyme A Decarboxylase, EC 4.1.1.9
   H+ + (S)-methylmalonyl-CoA(5-) => CO2 + Propanoyl-CoA  (cytosol)

Subsystem: Valine, leucine, and isoleucine metabolism